Clusters of the STRING functional association network
Organism: Phaseolus vulgaris

Mixed, incl. Integral component of endosome membrane, and Dynein: V7AF86_PHAVU, V7ALP9_PHAVU, V7B755_PHAVU, V7CQC5_PHAVU, V7CRZ6_PHAVU
Mixed, incl. Plant myosin class VIII, motor domain, and Vacuolar transmembrane transport: V7AU42_PHAVU, V7BAC1_PHAVU, V7C7Y8_PHAVU, V7CBE9_PHAVU, V7CNK4_PHAVU, V7CPH4_PHAVU
Mixed, incl. NUC153 domain, and rRNA biogenesis protein RRP36: V7B1Z8_PHAVU, V7B8S0_PHAVU, V7BU05_PHAVU, V7C3W0_PHAVU, V7CG05_PHAVU, V7CUW5_PHAVU
Mixed, incl. CTLA4 inhibitory signaling, and Cyclin A/B1/B2 associated events during G2/M transition: V7ADF9_PHAVU, V7AHD2_PHAVU, V7AI29_PHAVU, V7AK57_PHAVU, V7AN23_PHAVU, V7APQ9_PHAVU, V7AU03_PHAVU, V7AU45_PHAVU, V7AWB1_PHAVU, V7AXM3_PHAVU, V7AXN5_PHAVU, V7B1E3_PHAVU, V7B2U2_PHAVU, V7B409_PHAVU, V7B5H0_PHAVU, V7B9S1_PHAVU, V7B9V7_PHAVU, V7BA17_PHAVU, V7BAE9_PHAVU, V7BAG8_PHAVU, V7BAI3_PHAVU, V7BB05_PHAVU, V7BBV1_PHAVU, V7BCH5_PHAVU, V7BDB0_PHAVU, V7BE97_PHAVU, V7BEM1_PHAVU, V7BFM4_PHAVU, V7BHR6_PHAVU, V7BHT3_PHAVU, V7BJ47_PHAVU, V7BM14_PHAVU, V7BMA9_PHAVU, V7BMK4_PHAVU, V7BR51_PHAVU, V7BV76_PHAVU, V7BY04_PHAVU, V7BY64_PHAVU, V7BYG3_PHAVU, V7BYU4_PHAVU, V7C2G1_PHAVU, V7C5Z4_PHAVU, V7C6V1_PHAVU, V7C6W4_PHAVU, V7C7V5_PHAVU, V7C898_PHAVU, V7CBA6_PHAVU, V7CBH4_PHAVU, V7CE13_PHAVU, V7CFM8_PHAVU, V7CKW4_PHAVU, V7CMH5_PHAVU, V7CS56_PHAVU, V7CVG3_PHAVU, V7CX78_PHAVU, V7D1F4_PHAVU, V7D213_PHAVU
CTLA4 inhibitory signaling, and Cyclin A/B1/B2 associated events during G2/M transition: V7ADF9_PHAVU, V7AHD2_PHAVU, V7AI29_PHAVU, V7AK57_PHAVU, V7AN23_PHAVU, V7APQ9_PHAVU, V7AU03_PHAVU, V7AWB1_PHAVU, V7AXM3_PHAVU, V7AXN5_PHAVU, V7B1E3_PHAVU, V7B2U2_PHAVU, V7B409_PHAVU, V7B5H0_PHAVU, V7B9S1_PHAVU, V7BA17_PHAVU, V7BAI3_PHAVU, V7BB05_PHAVU, V7BBV1_PHAVU, V7BCH5_PHAVU, V7BDB0_PHAVU, V7BE97_PHAVU, V7BEM1_PHAVU, V7BFM4_PHAVU, V7BHR6_PHAVU, V7BHT3_PHAVU, V7BJ47_PHAVU, V7BM14_PHAVU, V7BMA9_PHAVU, V7BMK4_PHAVU, V7BR51_PHAVU, V7BV76_PHAVU, V7BY04_PHAVU, V7BY64_PHAVU, V7BYG3_PHAVU, V7BYU4_PHAVU, V7C2G1_PHAVU, V7C5Z4_PHAVU, V7C6V1_PHAVU, V7C6W4_PHAVU, V7C7V5_PHAVU, V7C898_PHAVU, V7CE13_PHAVU, V7CFM8_PHAVU, V7CKW4_PHAVU, V7CMH5_PHAVU, V7CS56_PHAVU, V7CVG3_PHAVU, V7CX78_PHAVU, V7D1F4_PHAVU, V7D213_PHAVU
CTLA4 inhibitory signaling, and Protein phosphatase 2A homologues, catalytic domain.: V7ADF9_PHAVU, V7AHD2_PHAVU, V7AI29_PHAVU, V7AN23_PHAVU, V7APQ9_PHAVU, V7AU03_PHAVU, V7AWB1_PHAVU, V7AXM3_PHAVU, V7AXN5_PHAVU, V7B1E3_PHAVU, V7B2U2_PHAVU, V7B409_PHAVU, V7B5H0_PHAVU, V7B9S1_PHAVU, V7BA17_PHAVU, V7BAI3_PHAVU, V7BB05_PHAVU, V7BBV1_PHAVU, V7BDB0_PHAVU, V7BE97_PHAVU, V7BFM4_PHAVU, V7BJ47_PHAVU, V7BM14_PHAVU, V7BMA9_PHAVU, V7BMK4_PHAVU, V7BR51_PHAVU, V7BV76_PHAVU, V7BY04_PHAVU, V7BYG3_PHAVU, V7BYU4_PHAVU, V7C2G1_PHAVU, V7C5Z4_PHAVU, V7C6V1_PHAVU, V7C6W4_PHAVU, V7C7V5_PHAVU, V7C898_PHAVU, V7CE13_PHAVU, V7CFM8_PHAVU, V7CKW4_PHAVU, V7CMH5_PHAVU, V7CS56_PHAVU, V7CVG3_PHAVU, V7CX78_PHAVU, V7D1F4_PHAVU, V7D213_PHAVU
CTLA4 inhibitory signaling, and Peptidase C50, separase: V7AN23_PHAVU, V7APQ9_PHAVU, V7AU03_PHAVU, V7AXM3_PHAVU, V7AXN5_PHAVU, V7B1E3_PHAVU, V7B2U2_PHAVU, V7B409_PHAVU, V7B5H0_PHAVU, V7B9S1_PHAVU, V7BAI3_PHAVU, V7BDB0_PHAVU, V7BE97_PHAVU, V7BFM4_PHAVU, V7BJ47_PHAVU, V7BMA9_PHAVU, V7BMK4_PHAVU, V7BR51_PHAVU, V7BV76_PHAVU, V7BY04_PHAVU, V7C2G1_PHAVU, V7C5Z4_PHAVU, V7C6W4_PHAVU, V7C7V5_PHAVU, V7CE13_PHAVU, V7CFM8_PHAVU, V7CKW4_PHAVU, V7CVG3_PHAVU, V7CX78_PHAVU, V7D1F4_PHAVU, V7D213_PHAVU
CTLA4 inhibitory signaling, and Peptidase C50, separase: V7AN23_PHAVU, V7APQ9_PHAVU, V7AXM3_PHAVU, V7AXN5_PHAVU, V7B5H0_PHAVU, V7BAI3_PHAVU, V7BDB0_PHAVU, V7BE97_PHAVU, V7BFM4_PHAVU, V7BJ47_PHAVU, V7BR51_PHAVU, V7BV76_PHAVU, V7C2G1_PHAVU, V7C5Z4_PHAVU, V7C6W4_PHAVU, V7C7V5_PHAVU, V7CE13_PHAVU, V7CFM8_PHAVU, V7CKW4_PHAVU, V7CVG3_PHAVU, V7D1F4_PHAVU, V7D213_PHAVU
CTLA4 inhibitory signaling, and Peptidase C50, separase: V7AN23_PHAVU, V7APQ9_PHAVU, V7AXM3_PHAVU, V7AXN5_PHAVU, V7B5H0_PHAVU, V7BAI3_PHAVU, V7BE97_PHAVU, V7BFM4_PHAVU, V7BR51_PHAVU, V7BV76_PHAVU, V7C5Z4_PHAVU, V7C6W4_PHAVU, V7C7V5_PHAVU, V7CFM8_PHAVU, V7CKW4_PHAVU, V7D1F4_PHAVU, V7D213_PHAVU
Cyclin A/B1/B2 associated events during G2/M transition: V7AN23_PHAVU, V7APQ9_PHAVU, V7AXM3_PHAVU, V7B5H0_PHAVU, V7BAI3_PHAVU, V7BR51_PHAVU, V7BV76_PHAVU, V7C6W4_PHAVU, V7C7V5_PHAVU, V7CFM8_PHAVU, V7CKW4_PHAVU, V7D1F4_PHAVU
Mixed, incl. Serine esterase, and Peptidase C50, separase: V7AXM3_PHAVU, V7B5H0_PHAVU, V7BV76_PHAVU, V7CFM8_PHAVU, V7D1F4_PHAVU
RAB11-binding protein RELCH, and Leucine carboxyl methyltransferase 1: V7B1E3_PHAVU, V7B2U2_PHAVU, V7B409_PHAVU, V7BMA9_PHAVU, V7BMK4_PHAVU
Mixed, incl. Serine/Threonine protein phosphatase PP2A-like, and Protein phosphatase 4 complex: V7ADF9_PHAVU, V7AHD2_PHAVU, V7AI29_PHAVU, V7AWB1_PHAVU, V7BA17_PHAVU, V7BB05_PHAVU, V7BBV1_PHAVU, V7BYU4_PHAVU, V7C6V1_PHAVU, V7C898_PHAVU, V7CMH5_PHAVU
Mixed, incl. Protein phosphatase 4 complex, and Protein phosphatase 2A binding: V7ADF9_PHAVU, V7AI29_PHAVU, V7AWB1_PHAVU, V7BBV1_PHAVU, V7C898_PHAVU, V7CMH5_PHAVU
Mixed, incl. Serine-threonine protein phosphatase, N-terminal, and Negative regulation of phosphatase activity: V7AJV9_PHAVU, V7B014_PHAVU, V7B5K9_PHAVU, V7BHZ2_PHAVU, V7BIQ6_PHAVU, V7BRL3_PHAVU, V7BRT2_PHAVU, V7BVQ4_PHAVU, V7C5K0_PHAVU, V7CVE6_PHAVU
Serine-threonine protein phosphatase, N-terminal, and Regulation of PLK1 Activity at G2/M Transition: V7AJV9_PHAVU, V7BHZ2_PHAVU, V7BRL3_PHAVU, V7BRT2_PHAVU, V7C5K0_PHAVU
Alpha/beta hydrolase family, and Arachidonate production from DAG: V7AKS0_PHAVU, V7ATI8_PHAVU, V7AU84_PHAVU, V7C9C6_PHAVU, V7D0A2_PHAVU
Biosynthesis of maresins, and Alpha/beta hydrolase family: V7AM26_PHAVU, V7BQY3_PHAVU, V7C843_PHAVU, V7CD07_PHAVU, V7D0E2_PHAVU
Mixed, incl. 14-3-3 domain, and Transcription regulator Fhl1/FHA1: V7AV91_PHAVU, V7AVP7_PHAVU, V7AZP4_PHAVU, V7B2L4_PHAVU, V7B452_PHAVU, V7B6B0_PHAVU, V7B850_PHAVU, V7B881_PHAVU, V7BDQ0_PHAVU, V7BE90_PHAVU, V7BWG5_PHAVU, V7BXR2_PHAVU, V7BYQ9_PHAVU, V7C0R4_PHAVU, V7C1M0_PHAVU
14-3-3 domain, and Phosphatidylethanolamine binding: V7AV91_PHAVU, V7AZP4_PHAVU, V7B6B0_PHAVU, V7B850_PHAVU, V7BWG5_PHAVU, V7BYQ9_PHAVU
Mixed, incl. Syncytium formation, and 14-3-3 domain: V7B2L4_PHAVU, V7BDQ0_PHAVU, V7BXR2_PHAVU, V7C0R4_PHAVU, V7C1M0_PHAVU
Phosphatidic acid biosynthetic process, and Glycerolipid catabolic process: V7AR52_PHAVU, V7BR63_PHAVU, V7CFL7_PHAVU, V7CUX6_PHAVU, V7CZF6_PHAVU
Mixed, incl. Extension to Ser/Thr-type protein kinases, and Mo25-like: V7AFR1_PHAVU, V7AHV2_PHAVU, V7AI20_PHAVU, V7AI53_PHAVU, V7AJY5_PHAVU, V7AK85_PHAVU, V7AP70_PHAVU, V7AW65_PHAVU, V7AYP1_PHAVU, V7AZJ0_PHAVU, V7B1C5_PHAVU, V7B9V4_PHAVU, V7BCA1_PHAVU, V7BCQ5_PHAVU, V7BDD1_PHAVU, V7BF91_PHAVU, V7BFZ8_PHAVU, V7BGC1_PHAVU, V7BIS2_PHAVU, V7BKC1_PHAVU, V7BM70_PHAVU, V7BR56_PHAVU, V7BR77_PHAVU, V7BRK0_PHAVU, V7BRL4_PHAVU, V7BS13_PHAVU, V7BU42_PHAVU, V7BWV1_PHAVU, V7BYD1_PHAVU, V7BZQ7_PHAVU, V7BZS0_PHAVU, V7C366_PHAVU, V7C9R3_PHAVU, V7CLS0_PHAVU, V7CQB7_PHAVU, V7CTC4_PHAVU, V7CTY8_PHAVU, V7CWQ2_PHAVU
Mixed, incl. Extension to Ser/Thr-type protein kinases, and Mo25-like: V7AFR1_PHAVU, V7AHV2_PHAVU, V7AI20_PHAVU, V7AI53_PHAVU, V7AJY5_PHAVU, V7AK85_PHAVU, V7AW65_PHAVU, V7AYP1_PHAVU, V7AZJ0_PHAVU, V7B1C5_PHAVU, V7B9V4_PHAVU, V7BCA1_PHAVU, V7BCQ5_PHAVU, V7BDD1_PHAVU, V7BF91_PHAVU, V7BFZ8_PHAVU, V7BIS2_PHAVU, V7BKC1_PHAVU, V7BM70_PHAVU, V7BR77_PHAVU, V7BRL4_PHAVU, V7BS13_PHAVU, V7BU42_PHAVU, V7BYD1_PHAVU, V7BZQ7_PHAVU, V7BZS0_PHAVU, V7C366_PHAVU, V7C9R3_PHAVU, V7CLS0_PHAVU, V7CQB7_PHAVU, V7CTC4_PHAVU, V7CTY8_PHAVU, V7CWQ2_PHAVU
Mixed, incl. Extension to Ser/Thr-type protein kinases, and Signaling by Hippo: V7AI20_PHAVU, V7AJY5_PHAVU, V7AK85_PHAVU, V7AW65_PHAVU, V7AZJ0_PHAVU, V7B1C5_PHAVU, V7BCA1_PHAVU, V7BDD1_PHAVU, V7BIS2_PHAVU, V7BR77_PHAVU, V7BU42_PHAVU, V7BZS0_PHAVU, V7C9R3_PHAVU, V7CLS0_PHAVU, V7CTY8_PHAVU, V7CWQ2_PHAVU
Mixed, incl. Signaling by Hippo, and Mo25-like: V7AI20_PHAVU, V7AJY5_PHAVU, V7AK85_PHAVU, V7AW65_PHAVU, V7B1C5_PHAVU, V7BCA1_PHAVU, V7BIS2_PHAVU, V7BU42_PHAVU, V7BZS0_PHAVU, V7C9R3_PHAVU, V7CLS0_PHAVU
Mixed, incl. Signaling by Hippo, and Protein kinase, C-terminal: V7AJY5_PHAVU, V7AK85_PHAVU, V7AW65_PHAVU, V7B1C5_PHAVU, V7BZS0_PHAVU
Mixed, incl. Regulation of mitotic cytokinetic process, and TBC/RABGAPs: V7AFR1_PHAVU, V7AHV2_PHAVU, V7AI53_PHAVU, V7AYP1_PHAVU, V7B9V4_PHAVU, V7BCQ5_PHAVU, V7BF91_PHAVU, V7BFZ8_PHAVU, V7BKC1_PHAVU, V7BYD1_PHAVU, V7BZQ7_PHAVU, V7C366_PHAVU, V7CQB7_PHAVU
Mixed, incl. Small GTPase Tem1/Spg1, and Protein phosphatase 2A regulatory subunit PR55, conserved site: V7B9V4_PHAVU, V7BCQ5_PHAVU, V7BFZ8_PHAVU, V7BKC1_PHAVU, V7BZQ7_PHAVU, V7C366_PHAVU
SNARE complex, and Remorin, C-terminal: T2DM60_PHAVU, T2DNN3_PHAVU, V7AGU2_PHAVU, V7ANE5_PHAVU, V7APZ0_PHAVU, V7AQH1_PHAVU, V7ARH8_PHAVU, V7AU11_PHAVU, V7AV44_PHAVU, V7AW63_PHAVU, V7AXX0_PHAVU, V7AY12_PHAVU, V7AY13_PHAVU, V7B1U9_PHAVU, V7B1V6_PHAVU, V7B4P7_PHAVU, V7B5P5_PHAVU, V7B711_PHAVU, V7B753_PHAVU, V7B9T5_PHAVU, V7BA95_PHAVU, V7BC01_PHAVU, V7BFX8_PHAVU, V7BGL1_PHAVU, V7BII8_PHAVU, V7BIV0_PHAVU, V7BJQ4_PHAVU, V7BK23_PHAVU, V7BN63_PHAVU, V7BN99_PHAVU, V7BNF6_PHAVU, V7BNW0_PHAVU, V7BR59_PHAVU, V7C0K5_PHAVU, V7C1M2_PHAVU, V7C2C5_PHAVU, V7C3R2_PHAVU, V7C5L7_PHAVU, V7C976_PHAVU, V7CBG1_PHAVU, V7CGB2_PHAVU, V7CJB1_PHAVU, V7CK08_PHAVU, V7CKL5_PHAVU, V7CKL8_PHAVU, V7CP49_PHAVU, V7CPN4_PHAVU, V7CWL0_PHAVU, V7CWZ1_PHAVU, V7CYI4_PHAVU, V7D1K2_PHAVU, V7D2X6_PHAVU
SNARE complex, and BET1, SNARE domain: T2DM60_PHAVU, T2DNN3_PHAVU, V7ANE5_PHAVU, V7AQH1_PHAVU, V7ARH8_PHAVU, V7AU11_PHAVU, V7AV44_PHAVU, V7AXX0_PHAVU, V7AY12_PHAVU, V7AY13_PHAVU, V7B1U9_PHAVU, V7B1V6_PHAVU, V7B5P5_PHAVU, V7B753_PHAVU, V7B9T5_PHAVU, V7BA95_PHAVU, V7BFX8_PHAVU, V7BGL1_PHAVU, V7BII8_PHAVU, V7BIV0_PHAVU, V7BK23_PHAVU, V7BN63_PHAVU, V7BN99_PHAVU, V7BNW0_PHAVU, V7C0K5_PHAVU, V7C1M2_PHAVU, V7C5L7_PHAVU, V7CGB2_PHAVU, V7CJB1_PHAVU, V7CK08_PHAVU, V7CKL5_PHAVU, V7CKL8_PHAVU, V7CP49_PHAVU, V7CPN4_PHAVU, V7CWL0_PHAVU, V7CWZ1_PHAVU, V7CYI4_PHAVU, V7D2X6_PHAVU
Intra-Golgi traffic, and BET1, SNARE domain: V7ANE5_PHAVU, V7AQH1_PHAVU, V7ARH8_PHAVU, V7AU11_PHAVU, V7AXX0_PHAVU, V7B1V6_PHAVU, V7BA95_PHAVU, V7BFX8_PHAVU, V7BII8_PHAVU, V7BIV0_PHAVU, V7BK23_PHAVU, V7BNW0_PHAVU, V7C0K5_PHAVU, V7C5L7_PHAVU, V7CGB2_PHAVU, V7CJB1_PHAVU, V7CK08_PHAVU, V7CP49_PHAVU, V7CWL0_PHAVU, V7D2X6_PHAVU
SNARE interactions in vesicular transport, and Remorin, N-terminal: V7ANE5_PHAVU, V7AQH1_PHAVU, V7AU11_PHAVU, V7AXX0_PHAVU, V7BA95_PHAVU, V7BFX8_PHAVU, V7BIV0_PHAVU, V7BK23_PHAVU, V7BNW0_PHAVU, V7C0K5_PHAVU, V7C5L7_PHAVU, V7CGB2_PHAVU, V7CP49_PHAVU, V7CWL0_PHAVU, V7D2X6_PHAVU
Mixed, incl. BET1, SNARE domain, and Syntaxin-5 N-terminal, Sly1p-binding domain: V7AU11_PHAVU, V7AXX0_PHAVU, V7BA95_PHAVU, V7BIV0_PHAVU, V7BK23_PHAVU, V7BNW0_PHAVU, V7C0K5_PHAVU, V7C5L7_PHAVU, V7CP49_PHAVU, V7CWL0_PHAVU
Mixed, incl. BET1, SNARE domain, and GOSR2/Membrin/Bos1: V7BA95_PHAVU, V7BK23_PHAVU, V7BNW0_PHAVU, V7C5L7_PHAVU, V7CP49_PHAVU
SNARE, and NSF attachment protein: T2DNN3_PHAVU, V7AV44_PHAVU, V7AY12_PHAVU, V7AY13_PHAVU, V7B1U9_PHAVU, V7B5P5_PHAVU, V7B753_PHAVU, V7B9T5_PHAVU, V7BGL1_PHAVU, V7BN63_PHAVU, V7BN99_PHAVU, V7C1M2_PHAVU, V7CKL5_PHAVU, V7CKL8_PHAVU, V7CPN4_PHAVU, V7CWZ1_PHAVU, V7CYI4_PHAVU
trans-Golgi network membrane organization, and Syntaxin 6, N-terminal: T2DNN3_PHAVU, V7AV44_PHAVU, V7BGL1_PHAVU, V7BN63_PHAVU, V7C1M2_PHAVU, V7CYI4_PHAVU
Soluble NSF attachment protein activity, and YqaJ viral recombinase: V7AY12_PHAVU, V7B753_PHAVU, V7B9T5_PHAVU, V7CKL5_PHAVU, V7CKL8_PHAVU, V7CPN4_PHAVU
Mixed, incl. Dsl1/NZR complex, and Sec20: V7APZ0_PHAVU, V7AW63_PHAVU, V7B4P7_PHAVU, V7B711_PHAVU, V7BC01_PHAVU, V7BJQ4_PHAVU, V7BNF6_PHAVU, V7BR59_PHAVU, V7C3R2_PHAVU, V7C976_PHAVU, V7CBG1_PHAVU, V7D1K2_PHAVU
Sec20, and Vesicle-trafficking protein Sec22: V7APZ0_PHAVU, V7BC01_PHAVU, V7BNF6_PHAVU, V7BR59_PHAVU, V7C3R2_PHAVU, V7C976_PHAVU
